Peptidoglycan biosynthesis - Sphingomonas hankookensis
KEGG pathway shan00550
Organism: Sphingomonas hankookensis (Prokaryotes > Bacteria > Alphaproteobacteria > Sphingomonas)
Genes are placed on KEGG's reference pathway by orthology. The organism may not use every step.
Class: Metabolism > Glycan biosynthesis and metabolism

[Reactions]
* UDP-N-acetyl-alpha-D-glucosamine => UDP-N-acetyl-3-(1-carboxyvinyl)-D-glucosamine. Phosphoenolpyruvate + UDP-N-acetyl-alpha-D-glucosamine <=> UDP-N-acetyl-3-(1-carboxyvinyl)-D-glucosamine + Orthophosphate (R00660, EC 2.5.1.7). Catalysed by UDP-N-acetylglucosamine 1-carboxyvinyltransferase: murA (PPZ50_16870).
* UDP-N-acetyl-3-(1-carboxyvinyl)-D-glucosamine => UDP-N-acetylmuramate. UDP-N-acetylmuramate + NAD+ <=> UDP-N-acetyl-3-(1-carboxyvinyl)-D-glucosamine + NADH + H+ (R03191, EC 1.3.1.98). Catalysed by UDP-N-acetylmuramate dehydrogenase: murB (PPZ50_08790).
* UDP-N-acetylmuramate => UDP-N-acetylmuramoyl-L-alanine. ATP + UDP-N-acetylmuramate + L-Alanine <=> ADP + Orthophosphate + UDP-N-acetylmuramoyl-L-alanine (R03193, EC 6.3.2.8). Catalysed by UDP-N-acetylmuramate--alanine ligase: murC (PPZ50_08780).
* UDP-N-acetylmuramoyl-L-alanine => UDP-N-acetylmuramoyl-L-alanyl-D-glutamate. ATP + UDP-N-acetylmuramoyl-L-alanine + D-Glutamate <=> ADP + Orthophosphate + UDP-N-acetylmuramoyl-L-alanyl-D-glutamate (R02783, EC 6.3.2.9). Catalysed by UDP-N-acetylmuramoylalanine--D-glutamate ligase: murD (PPZ50_08765).
* UDP-N-acetylmuramoyl-L-alanyl-gamma-D-glutamyl-L-lysine + D-Alanyl-D-alanine => UDPMurNAc(oyl-L-Ala-D-gamma-Glu-L-Lys-D-Ala-D-Ala). ATP + UDP-N-acetylmuramoyl-L-alanyl-gamma-D-glutamyl-L-lysine + D-Alanyl-D-alanine <=> ADP + Orthophosphate + UDPMurNAc(oyl-L-Ala-D-gamma-Glu-L-Lys-D-Ala-D-Ala) (R04573, EC 6.3.2.10). Catalysed by UDP-N-acetylmuramoyl-tripeptide--D-alanyl-D-alanine ligase: PPZ50_08755.
* UDPMurNAc(oyl-L-Ala-D-gamma-Glu-L-Lys-D-Ala-D-Ala) + di-trans,poly-cis-Undecaprenyl phosphate => MurAc(oyl-L-Ala-D-gamma-Glu-L-Lys-D-Ala-D-Ala)-diphospho-undecaprenol. UDPMurNAc(oyl-L-Ala-D-gamma-Glu-L-Lys-D-Ala-D-Ala) + di-trans,poly-cis-Undecaprenyl phosphate <=> UMP + MurAc(oyl-L-Ala-D-gamma-Glu-L-Lys-D-Ala-D-Ala)-diphospho-undecaprenol (R05629, EC 2.7.8.13). Catalysed by phospho-N-acetylmuramoyl-pentapeptide-transferase: mraY (PPZ50_08760).
* MurAc(oyl-L-Ala-D-gamma-Glu-L-Lys-D-Ala-D-Ala)-diphospho-undecaprenol => Undecaprenyl-diphospho-N-acetylmuramoyl-(N-acetylglucosamine)-L-alanyl-gamma-D-glutamyl-L-lysyl-D-alanyl-D-alanine. MurAc(oyl-L-Ala-D-gamma-Glu-L-Lys-D-Ala-D-Ala)-diphospho-undecaprenol + UDP-N-acetyl-alpha-D-glucosamine <=> Undecaprenyl-diphospho-N-acetylmuramoyl-(N-acetylglucosamine)-L-alanyl-gamma-D-glutamyl-L-lysyl-D-alanyl-D-alanine + UDP (R05662, EC 2.4.1.227). Catalysed by UDP-N-acetylglucosamine--N-acetylmuramyl-(pentapeptide) pyrophosphoryl-undecaprenol N-acetylglucosamine transferase: murG (PPZ50_08775).
* UDP-N-acetylmuramoyl-L-alanyl-D-glutamate => UDP-N-acetylmuramoyl-L-alanyl-gamma-D-glutamyl-meso-2,6-diaminopimelate. ATP + UDP-N-acetylmuramoyl-L-alanyl-D-glutamate + meso-2,6-Diaminoheptanedioate <=> ADP + Orthophosphate + UDP-N-acetylmuramoyl-L-alanyl-gamma-D-glutamyl-meso-2,6-diaminopimelate (R02788, EC 6.3.2.13). Catalysed by UDP-N-acetylmuramoyl-L-alanyl-D-glutamate--2,6-diaminopimelate ligase: PPZ50_08750.
* UDP-N-acetylmuramoyl-L-alanyl-gamma-D-glutamyl-meso-2,6-diaminopimelate + D-Alanyl-D-alanine => UDP-N-acetylmuramoyl-L-alanyl-D-glutamyl-6-carboxy-L-lysyl-D-alanyl-D-alanine. ATP + UDP-N-acetylmuramoyl-L-alanyl-gamma-D-glutamyl-meso-2,6-diaminopimelate + D-Alanyl-D-alanine <=> ADP + Orthophosphate + UDP-N-acetylmuramoyl-L-alanyl-D-glutamyl-6-carboxy-L-lysyl-D-alanyl-D-alanine (R04617, EC 6.3.2.10). Catalysed by UDP-N-acetylmuramoyl-tripeptide--D-alanyl-D-alanine ligase: PPZ50_08755.
* UDP-N-acetylmuramoyl-L-alanyl-D-glutamyl-6-carboxy-L-lysyl-D-alanyl-D-alanine + di-trans,poly-cis-Undecaprenyl phosphate => Undecaprenyl-diphospho-N-acetylmuramoyl-L-alanyl-D-glutamyl-meso-2,6-diaminopimeloyl-D-alanyl-D-alanine. UDP-N-acetylmuramoyl-L-alanyl-D-glutamyl-6-carboxy-L-lysyl-D-alanyl-D-alanine + di-trans,poly-cis-Undecaprenyl phosphate <=> UMP + Undecaprenyl-diphospho-N-acetylmuramoyl-L-alanyl-D-glutamyl-meso-2,6-diaminopimeloyl-D-alanyl-D-alanine (R05630, EC 2.7.8.13). Catalysed by phospho-N-acetylmuramoyl-pentapeptide-transferase: mraY.
* Undecaprenyl-diphospho-N-acetylmuramoyl-L-alanyl-D-glutamyl-meso-2,6-diaminopimeloyl-D-alanyl-D-alanine => Undecaprenyl-diphospho-N-acetylmuramoyl-(N-acetylglucosamine)-L-alanyl-D-glutamyl-meso-2,6-diaminopimeloyl-D-alanyl-D-alanine. Undecaprenyl-diphospho-N-acetylmuramoyl-L-alanyl-D-glutamyl-meso-2,6-diaminopimeloyl-D-alanyl-D-alanine + UDP-N-acetyl-alpha-D-glucosamine <=> Undecaprenyl-diphospho-N-acetylmuramoyl-(N-acetylglucosamine)-L-alanyl-D-glutamyl-meso-2,6-diaminopimeloyl-D-alanyl-D-alanine + UDP (R05032, EC 2.4.1.227). Catalysed by UDP-N-acetylglucosamine--N-acetylmuramyl-(pentapeptide) pyrophosphoryl-undecaprenol N-acetylglucosamine transferase: murG.
* UDP-N-acetyl-3-(1-carboxyvinyl)-D-glucosamine => UDP-N-acetylmuramate. UDP-N-acetylmuramate + NADP+ <=> UDP-N-acetyl-3-(1-carboxyvinyl)-D-glucosamine + NADPH + H+ (R03192, EC 1.3.1.98). Catalysed by UDP-N-acetylmuramate dehydrogenase: murB.
* D-Alanine <=> D-Alanyl-D-alanine. ATP + 2 D-Alanine <=> ADP + Orthophosphate + D-Alanyl-D-alanine (R01150, EC 6.3.2.4). Catalysed by D-alanine-D-alanine ligase: PPZ50_08795.
* trans,trans-Farnesyl diphosphate => di-trans,poly-cis-Undecaprenyl diphosphate. trans,trans-Farnesyl diphosphate + 8 Isopentenyl diphosphate <=> di-trans,poly-cis-Undecaprenyl diphosphate + 8 Diphosphate (R06447, EC 2.5.1.31). Catalysed by undecaprenyl diphosphate synthase: uppS (PPZ50_11405).
* di-trans,poly-cis-Undecaprenyl diphosphate => di-trans,poly-cis-Undecaprenyl phosphate. di-trans,poly-cis-Undecaprenyl diphosphate + H2O <=> di-trans,poly-cis-Undecaprenyl phosphate + Orthophosphate (R05627, EC 3.6.1.27). Catalysed by undecaprenyl-diphosphatase: PPZ50_03180; undecaprenyl-diphosphatase: PPZ50_08055.

[Other genes on the map]
* mtgA (PPZ50_12140): monofunctional biosynthetic peptidoglycan transglycosylase [K03814; EC 2.4.99.28]
* PPZ50_02275: PBP1A family penicillin-binding protein [K05366; EC 2.4.99.28, 3.4.16.4]
* mrdA (PPZ50_10330): penicillin-binding protein 2 [K05515; EC 3.4.16.4]
* PPZ50_10755: D-alanyl-D-alanine carboxypeptidase [K07258; EC 3.4.16.4]
* PPZ50_13380: M15 family metallopeptidase [K07260; EC 3.4.17.14]
